MapMan bin: Cytoskeleton organisation > microfilament network > actin polymerisation > actin capping protein heterodimer > component beta
Species: Glycine max
Database: MapMan bin assignment (PLAZA 5.0)
Identifier: 20.2.2.7.2
Parent bin: Cytoskeleton organisation > microfilament network > actin polymerisation > actin capping protein heterodimer

Genes assigned to this bin (7):
- LOC100795987 (probable F-actin-capping protein subunit beta)
- Glyma.04G140500
- LOC100785640 (probable F-actin-capping protein subunit beta)
- Glyma.16G101900
- LOC121174364 (probable F-actin-capping protein subunit beta)
- LOC100792284 (probable F-actin-capping protein subunit beta)
- Glyma.06G212500
